Pathway: Amphetamine addiction - Lipotes vexillifer (Yangtze River dolphin)
KEGG pathway lve05031
Organism: Lipotes vexillifer (Yangtze River dolphin) (Eukaryotes > Animals > Mammals > Artiodactyla)
Genes are placed on KEGG's reference pathway by orthology. The organism may not use every step.
Class: Human Diseases > Substance dependence

Amphetamine is a psychostimulant drug that exerts persistent addictive effects. Most addictive drugs increase extracellular concentrations of dopamine (DA) in nucleus accumbens (NAc) and medial prefrontal cortex (mPFC), projection areas of mesocorticolimbic DA neurons and key components of the "brain reward circuit". Amphetamine achieves this elevation in extracellular levels of DA by promoting efflux from synaptic terminals. Acute administration of amphetamine induces phosphorylation of cAMP response element-binding protein (CREB) and expression of a number of immediate early genes (IEGs), such as c-fos. The IEGs is likely to initiate downstream molecular events, which may have important roles in the induction and maintenance of addictive states. Chronic exposure to amphetamine induces a unique transcription factor delta FosB, which plays an essential role in long-term adaptive changes in the brain.

[Interactions and regulation (reference wiring, genes placed by orthology)]
- Dopamine activates DRD1.
- Amfetamine (INN) inhibits MAOB/MAOA.
- PRKCA/PRKCB/PRKCG activates SLC6A3.
- SLC6A3 binds STX1A.
- L-Glutamate activates GRIN1 group (GRIN1, GRIN2A, GRIN2B, GRIN2C, GRIN2D, GRIN3A, GRIN3B) and GRIA1 group (GRIA1, GRIA2, GRIA3, GRIA4).
- Calcium cation binds CALML4 group (CALML4, CALML5, CALML6, CALM1, CALM2, CALM3, 103074541 [CALM]).
- CALML4 group activates CAMK2G group (CAMK2G, CAMK2B, CAMK2A, CAMK2D, CAMK4).
- CAMK2G group activates CREB1 group (CREB1, ATF2, ATF4, CREB3L2, CREB3L4, CREB3, CREB3L1, CREB3L3, CREB5, ATF6B).
- CREB1 group induces expression of PDYN, ARC and FOS/103072956 [FOS].
- Amfetamine (INN) activates TH.
- Amfetamine (INN) activates CAMK2B group (CAMK2G, CAMK2B, CAMK2A, CAMK2D).
- CAMK2B group activates SLC6A3.
- DRD1 activates GNAS/103085385 [GNAS].
- GNAS/103085385 [GNAS] activates ADCY5.
- ADCY5 activates 3',5'-Cyclic AMP.
- 3',5'-Cyclic AMP activates PRKACA/PRKACB.
- PRKACA/PRKACB activates GRIA1 group, GRIN1 group and CACNA1C/CACNA1D by phosphorylation.
- PPP1R1B inhibits PPP1CC group (PPP1CC, PPP1CA, PPP1CB, 103086084 [PPP1C]).
- PPP1CC group inhibits CREB1 group by dephosphorylation.
- CALML4 group activates PPP3CC group (PPP3CC, PPP3CB, PPP3CA, PPP3R1, PPP3R2).
- CREB1 group induces expression of FOSB.
- FOSB binds JUN, SIRT1 and HDAC1/HDAC2.
- FOSB represses expression of FOS/103072956 [FOS].
- SIRT1 represses expression of FOS/103072956 [FOS].
- HDAC1/HDAC2 represses expression of FOS/103072956 [FOS].

[Genes]
- MAOB (103076372): amine oxidase [flavin-containing] B [K00274; EC 1.4.3.4]
- MAOA (103076637): amine oxidase [flavin-containing] A [K00274; EC 1.4.3.4]
- TH (103086024): tyrosine 3-monooxygenase [K00501; EC 1.14.16.2]
- DDC (103080634): aromatic-L-amino-acid decarboxylase [K01593; EC 4.1.1.28, 4.1.1.105]
- CALML4 (103072156): LOW QUALITY PROTEIN: calmodulin-like protein 4 [K02183]
- 103074541: LOW QUALITY PROTEIN: calmodulin-like protein 1-like [K02183]
- CALML5 (103074817): calmodulin-like protein 5 [K02183]
- CALML6 (103079915): calmodulin-like protein 6 [K02183]
- CALM1 (103080762): calmodulin isoform X1 [K02183]
- CALM2 (103087479): calmodulin [K02183]
- CALM3 (103091655): calmodulin [K02183]
- PRKCA (103073028): protein kinase C alpha type isoform X1 [K02677; EC 2.7.11.13]
- DRD1 (103077666): D(1A) dopamine receptor [K04144]
- PRKACA (103074112): cAMP-dependent protein kinase catalytic subunit alpha isoform X1 [K04345; EC 2.7.11.11]
- PRKACB (103077464): cAMP-dependent protein kinase catalytic subunit beta [K04345; EC 2.7.11.11]
- PPP3CC (103070526): serine/threonine-protein phosphatase 2B catalytic subunit gamma isoform isoform X1 [K04348; EC 3.1.3.16]
- PPP3CB (103088182): serine/threonine-protein phosphatase 2B catalytic subunit beta isoform isoform X1 [K04348; EC 3.1.3.16]
- PPP3CA (103090427): serine/threonine-protein phosphatase 2B catalytic subunit alpha isoform isoform X1 [K04348; EC 3.1.3.16]
- ATF4 (103083306): cyclic AMP-dependent transcription factor ATF-4 [K04374]
- 103072956: uncharacterized protein LOC103072956 [K04379]
- FOS (103084433): proto-oncogene c-Fos isoform X1 [K04379]
- JUN (103071861): transcription factor AP-1 [K04448]
- ATF2 (103089070): cyclic AMP-dependent transcription factor ATF-2 isoform X1 [K04450]
- CAMK2G (103072903): calcium/calmodulin-dependent protein kinase type II subunit gamma [K04515; EC 2.7.11.17]
- CAMK2B (103075213): calcium/calmodulin-dependent protein kinase type II subunit beta isoform X1 [K04515; EC 2.7.11.17]
- CAMK2A (103081366): calcium/calmodulin-dependent protein kinase type II subunit alpha isoform X1 [K04515; EC 2.7.11.17]
- CAMK2D (103088458): LOW QUALITY PROTEIN: calcium/calmodulin-dependent protein kinase type II subunit delta [K04515; EC 2.7.11.17]
- STX1A (103078240): syntaxin-1A [K04560]
- 103085385: guanine nucleotide-binding protein G(s) subunit alpha [K04632]
- GNAS (103089051): guanine nucleotide-binding protein G(s) subunit alpha isoforms XLas-like [K04632]
- CACNA1C (103087340): voltage-dependent L-type calcium channel subunit alpha-1C isoform X1 [K04850]
- CACNA1D (103074544): voltage-dependent L-type calcium channel subunit alpha-1D isoform X1 [K04851]
- SLC6A3 (103087626): sodium-dependent dopamine transporter [K05036]
- GRIA1 (103072223): glutamate receptor 1 [K05197]
- GRIA2 (103076655): glutamate receptor 2 [K05198]
- GRIA3 (103085654): glutamate receptor 3 [K05199]
- GRIA4 (103079943): glutamate receptor 4 [K05200]
- GRIN1 (103085162): glutamate receptor ionotropic, NMDA 1 isoform X1 [K05208]
- GRIN2A (103091670): glutamate receptor ionotropic, NMDA 2A [K05209]
- GRIN2B (103082207): glutamate receptor ionotropic, NMDA 2B [K05210]
- GRIN2C (103086451): glutamate receptor ionotropic, NMDA 2C [K05211]
- GRIN2D (103076743): glutamate receptor ionotropic, NMDA 2D [K05212]
- GRIN3A (103079120): glutamate receptor ionotropic, NMDA 3A [K05213]
- GRIN3B (103086377): glutamate receptor ionotropic, NMDA 3B [K05214]
- CAMK4 (103081119): calcium/calmodulin-dependent protein kinase type IV [K05869; EC 2.7.11.17]
- CREB1 (103075978): cyclic AMP-responsive element-binding protein 1 [K05870]
- HDAC1 (103070161): histone deacetylase 1 isoform X1 [K06067; EC 3.5.1.98]
- HDAC2 (103070274): histone deacetylase 2 [K06067; EC 3.5.1.98]
- PPP3R1 (103068473): calcineurin subunit B type 1 [K06268]
- PPP3R2 (103078845): LOW QUALITY PROTEIN: calcineurin subunit B type 2 [K06268]
- PPP1CC (103072994): serine/threonine-protein phosphatase PP1-gamma catalytic subunit [K06269; EC 3.1.3.16]
- PPP1CA (103074387): serine/threonine-protein phosphatase PP1-alpha catalytic subunit isoform X1 [K06269; EC 3.1.3.16]
- PPP1CB (103080471): serine/threonine-protein phosphatase PP1-beta catalytic subunit isoform X1 [K06269; EC 3.1.3.16]
- 103086084: LOW QUALITY PROTEIN: serine/threonine-protein phosphatase PP1-gamma catalytic subunit B-like [K06269; EC 3.1.3.16]
- ADCY5 (103091169): adenylate cyclase type 5 isoform X1 [K08045; EC 4.6.1.1]
- SLC18A2 (103075046): synaptic vesicular amine transporter [K08155]
- SLC18A1 (103084206): chromaffin granule amine transporter [K08155]
- FOSB (103074332): protein fosB isoform X1 [K09029]
- CREB5 (103081811): cyclic AMP-responsive element-binding protein 5 isoform X1 [K09047]
- CREB3L2 (103071696): cyclic AMP-responsive element-binding protein 3-like protein 2 [K09048]
- CREB3L4 (103085711): cyclic AMP-responsive element-binding protein 3-like protein 4 isoform X1 [K09048]
- CREB3 (103086171): cyclic AMP-responsive element-binding protein 3 isoform X1 [K09048]
- CREB3L1 (103087008): cyclic AMP-responsive element-binding protein 3-like protein 1 [K09048]
- CREB3L3 (103091030): cyclic AMP-responsive element-binding protein 3-like protein 3 isoform X1 [K09048]
- ATF6B (103069101): cyclic AMP-dependent transcription factor ATF-6 beta isoform X1 [K09049]
- SIRT1 (103080304): LOW QUALITY PROTEIN: NAD-dependent protein deacetylase sirtuin-1 [K11411; EC 2.3.1.286]
- PPP1R1B (103073535): protein phosphatase 1 regulatory subunit 1B [K15494]
- PDYN (103070672): proenkephalin-B [K15840]
- ARC (103091046): activity-regulated cytoskeleton-associated protein [K15867]
- PRKCB (103090549): protein kinase C beta type isoform X1 [K19662; EC 2.7.11.13]
- PRKCG (103086653): protein kinase C gamma type [K19663; EC 2.7.11.13]
